Protein biosynthesis > ribosome biogenesis > large ribosomal subunit (LSU) > LSU proteome > component RPL19
Sorghum bicolor, MapMan bin assignment (PLAZA 5.0)

Identifier: 17.1.2.1.20
Parent bin: Protein biosynthesis > ribosome biogenesis > large ribosomal subunit (LSU) > LSU proteome

Genes assigned to this bin (3):
- LOC8077289 (60S ribosomal protein L19-1)
- LOC8076075 (60S ribosomal protein L19-1)
- LOC8078633 (60S ribosomal protein L19-1)
